One subsystem of AGORA2 Cloacibacterium normanense DSM 15886, a genome-scale metabolic model of Cloacibacterium normanense DSM 15886, version 2.01: 4 reactions and 3 genes.

- N(2)-acetyl-L-ornithine + H2O <=> Acetate + Ornithine in the cytosol. Acetylornithine deacetylase, reversible (EC 3.5.1.14, 3.5.1.16), encoded by BLT24_RS07520.
- Carbamoyl phosphate + Ornithine <=> L-citrulline + H+ + phosphate in the cytosol. ornithine carbamoyltransferase (EC 2.1.3.3), encoded by BLT24_RS07510.
- 2-acetamido-5-oxopentanoate + NADP+ + phosphate <=> N-acetyl-L-gamma-glutamyl phosphate(3-) + H+ + NADPH in the cytosol. N-acetyl-g-glutamyl-phosphate reductase (EC 1.2.1.38), encoded by BLT24_RS07500.
- L-Glutamate 5-semialdehyde => 1-Pyrroline-5-carboxylate + H2O + H+ in the cytosol. L-Glutamate 5-Semialdehyde Dehydratase (Spontaneous), no gene assigned.

Subsystem: Urea cycle